GDP-alpha-D-mannose biosynthesis in Neptunomonas marina

Class: Nucleotide-sugar biosynthesis. Proteins placed by automatic annotation (unreviewed entries).

Sub-pathway: GDP-alpha-D-mannose from alpha-D-mannose 1-phosphate (GTP route)
Step 1 of 1: mannose-1-phosphate guanylyltransferase (EC 2.7.7.13). Genes: EOE65_11855 (A0A437Q726)
  alpha-D-mannose 1-phosphate + GTP + H(+) = GDP-alpha-D-mannose + diphosphate [RHEA:15229]
